L-proline biosynthesis in Celeribacter indicus

Class: Amino-acid biosynthesis. Proteins placed by automatic annotation (unreviewed entries).

Sub-pathway: L-glutamate 5-semialdehyde from L-glutamate
Step 1 of 2: glutamate 5-kinase (EC 2.7.2.11). Genes: proB (P73_2310, A0A0B5E0S7)
  L-glutamate + ATP = L-glutamyl 5-phosphate + ADP [RHEA:14877]
Step 2 of 2: glutamate-5-semialdehyde dehydrogenase (EC 1.2.1.41). Genes: proA (P73_2311, A0A0B5E1U5)
  L-glutamate 5-semialdehyde + phosphate + NADP(+) = L-glutamyl 5-phosphate + NADPH + H(+) [RHEA:19541]

Sub-pathway: L-proline from L-glutamate 5-semialdehyde
Step 1 of 1: pyrroline-5-carboxylate reductase (EC 1.5.1.2). Genes: proC (P73_3614, A0A0B5DZB3)
  L-proline + NADP(+) = (S)-1-pyrroline-5-carboxylate + NADPH + 2 H(+) [RHEA:14109]
  L-proline + NAD(+) = (S)-1-pyrroline-5-carboxylate + NADH + 2 H(+) [RHEA:14105]
